# Amino acid metabolism > biosynthesis > glutamate family > glutamate-derived amino acids > proline > main pathway > pyrroline-5-carboxylate reductase

Organism: Solanum lycopersicum
Source: MapMan bin assignment (PLAZA 5.0)

Genes assigned to this bin (1):
- LOC101261090 (pyrroline-5-carboxylate reductase)

Identifier: 4.1.1.1.4.1.2
Parent bin: Amino acid metabolism > biosynthesis > glutamate family > glutamate-derived amino acids > proline > main pathway
